Pentose and glucuronate interconversions - Calothrix sp. NIES-2098
KEGG pathway caln00040
Organism: Calothrix sp. NIES-2098 (Prokaryotes > Bacteria > Cyanobacteriota > Calothrix)
Genes are placed on KEGG's reference pathway by orthology. The organism may not use every step.
Class: Metabolism > Carbohydrate metabolism

## Reactions
- UDP-glucose <=> UDP-glucuronate. UDP-glucose + H2O + 2 NAD+ <=> UDP-glucuronate + 2 NADH + 2 H+ (R00286, EC 1.1.1.22). Catalysed by UDPglucose 6-dehydrogenase: NIES2098_67290.
- Xylitol <=> D-Xylulose. Xylitol + NAD+ <=> D-Xylulose + NADH + H+ (R01896, EC 1.1.1.14). Catalysed by L-iditol 2-dehydrogenase: NIES2098_48060, NIES2098_11460.
- D-Xylulose <=> D-Xylulose 5-phosphate. ATP + D-Xylulose <=> ADP + D-Xylulose 5-phosphate (R01639, EC 2.7.1.17). Catalysed by xylulokinase: NIES2098_09470.
- D-Glucose 1-phosphate => UDP-glucose. UTP + D-Glucose 1-phosphate <=> Diphosphate + UDP-glucose (R00289, EC 2.7.7.9). Catalysed by UTP--glucose-1-phosphate uridylyltransferase: NIES2098_23880.
- D-Glucuronate <=> D-Fructuronate (R01482, EC 5.3.1.12). Catalysed by glucuronate isomerase: NIES2098_40500.
- D-Galacturonate <=> D-Tagaturonate (R01983, EC 5.3.1.12). Catalysed by glucuronate isomerase: NIES2098_40500.
- 2,5-Dioxopentanoate => 2-Oxoglutarate. 2,5-Dioxopentanoate + NAD+ + H2O <=> 2-Oxoglutarate + NADH + H+ (R11768, EC 1.2.1.-). Catalysed by alpha-ketoglutaric semialdehyde dehydrogenase: NIES2098_18570.
- D-Ribulose 5-phosphate <=> D-Xylulose 5-phosphate (R01529, EC 5.1.3.1). Catalysed by ribulose-phosphate 3-epimerase: NIES2098_68710.
- D-Ribulose <=> D-Ribulose 5-phosphate. ATP + D-Ribulose <=> ADP + D-Ribulose 5-phosphate (R01526, EC 2.7.1.47). Catalysed by D-ribulokinase: NIES2098_51290.
